L-lysine degradation via saccharopine pathway in Phenylobacterium zucineum HLK1

Class: Amino-acid degradation. Proteins placed by automatic annotation (unreviewed entries).

Sub-pathway: glutaryl-CoA from L-lysine
Step 6 of 6: dihydrolipoyllysine-residue succinyltransferase (EC 2.3.1.61). Genes: sucB (PHZ_c0161, B4RCH6)
  N(6)-[(R)-dihydrolipoyl]-L-lysyl-[protein] + succinyl-CoA = N(6)-[(R)-S(8)-succinyldihydrolipoyl]-L-lysyl-[protein] + CoA [RHEA:15213]
